Path2Models BMID000000142508: Starch and sucrose metabolism
Organism: Candida orthopsilosis (strain 90-125)
19 reactions and 17 genes.
The model assigns no subsystems; reactions are grouped by the KEGG pathway of their KEGG reaction, so a group may be only a fragment of its pathway. Arrows are two-way because the pipeline did not curate directions.

- beta-D-fructofuranose 6-phosphate(2-) ⇌ alpha-D-glucose 6-phosphate(2-) in the intracellular. alpha-D-Glucose 6-phosphate ketol-isomerase (EC 5.3.1.9), encoded by PGI1.
- alpha-D-glucose 6-phosphate(2-) ⇌ alpha-D-glucose 1-phosphate(2-) in the intracellular. alpha-D-Glucose 1-phosphate 1,6-phosphomutase (EC 5.4.2.10, 5.4.2.2, 5.4.2.5, 5.4.2.6, 5.4.2.8), encoded by PGM2 or CORT_0C01220.
- H(+) + diphosphate(3-) + UDP-D-glucose(2-) ⇌ H(+) + UTP (3-) + alpha-D-glucose 1-phosphate(2-) in the intracellular. UTP:alpha-D-glucose-1-phosphate uridylyltransferase (EC 2.7.7.9), encoded by UGP1.
- linear maltodextrin + alpha-D-glucose 1-phosphate(2-) ⇌ starch + phosphate in the intracellular. 1,4-alpha-D-Glucan:orthophosphate alpha-D-glucosyltransferase (EC 2.4.1.1), encoded by GPH1.
- linear maltodextrin + alpha-D-glucose ⇌ starch + H2O in the intracellular. Dextrin 6-alpha-D-glucanohydrolase (EC 3.2.1.33), encoded by GDB1.
- linear maltodextrin ⇌ starch in the intracellular. 1,4-alpha-D-Glucan:1,4-alpha-D-glucan 6-alpha-D-(1,4-alpha-D-glucano)-transferase (EC 2.4.1.18), encoded by GLC3.
- H(+) + alpha-D-glucose 6-phosphate(2-) + ADP ⇌ ATP + alpha-D-glucose in the intracellular. ATP:alpha-D-glucose 6-phosphotransferase (EC 2.7.1.1, 2.7.1.2), encoded by GLK1 or HXK2 or HXK1.
- sucrose + H2O ⇌ beta-D-fructofuranose + alpha-D-glucose in the intracellular. sucrose alpha-glucohydrolase (EC 3.2.1.20, 3.2.1.21, 3.2.1.22, 3.2.1.26, 3.2.1.48), encoded by CORT_0B11040.
- H2O + D-glucoside ⇌ a primary alcohol + alpha-D-glucose in the intracellular. D-Glucoside glucohydrolase (EC 3.2.1.21), encoded by BGL22.
- maltose + H2O ⇌ 2 alpha-D-glucose in the intracellular. maltose glucohydrolase (EC 3.2.1.20), encoded by CORT_0B11040 or GDB1.
- H2O + alpha-D-glucose 6-phosphate(2-) ⇌ phosphate + alpha-D-glucose in the intracellular. alpha-D-Glucose 6-phosphate phosphohydrolase (EC 3.1.3.9), encoded by GLK1 or HXK2 or HXK1.
- H(+) + ADP + beta-D-fructofuranose 6-phosphate(2-) ⇌ beta-D-fructofuranose + ATP in the intracellular. ATP:D-fructose 6-phosphotransferase (EC 2.7.1.1, 2.7.1.4), encoded by GLK1 or HXK2 or HXK1.
- H(+) + UDP + alpha,alpha-trehalose 6-phosphate(2-) ⇌ alpha-D-glucose 6-phosphate(2-) + UDP-D-glucose(2-) in the intracellular. UDPglucose:D-glucose-6-phosphate 1-alpha-D-glucosyltransferase (EC 2.4.1.15), encoded by TPS2 or TPS3 or TPS1.
- UDP + linear maltodextrin ⇌ UDP-D-glucose(2-) + linear maltodextrin in the intracellular. UDP-glucose:glycogen 4-alpha-D-glucosyltransferase (EC 2.4.1.11), encoded by GSY1.
- maltose ⇌ D-glucopyranose + linear maltodextrin in the intracellular. 1,4-alpha-D-Glucan:1,4-alpha-D-glucan 4-alpha-D-glycosyltransferase (EC 2.4.1.25), encoded by GDB1 or CORT_0B11040.
- alpha,alpha-trehalose + H2O ⇌ 2 D-glucopyranose in the intracellular. alpha,alpha-trehalose glucohydrolase (EC 3.2.1.28), encoded by NTH1.
- H2O + cellobiose ⇌ 2 beta-D-glucose in the intracellular. cellobiose glucohydrolase (EC 3.2.1.21), encoded by BGL22.
- H2O + Cellulose ⇌ beta-D-glucose + Cellulose in the intracellular. 1,4-beta-D-Glucan glucohydrolase (EC 3.2.1.21), encoded by BGL22.
- H2O + alpha,alpha-trehalose 6-phosphate(2-) ⇌ alpha,alpha-trehalose + phosphate in the intracellular. Trehalose-6-phosphate phosphohydrolase (EC 3.1.3.12), encoded by TPS2 or TPS3.

Genes: PGI1, PGM2, CORT_0C01220, GLK1, HXK2, HXK1, UGP1, BGL22, CORT_0B11040, TPS2, TPS3, TPS1, GSY1, GDB1, GLC3, NTH1, GPH1